L-leucine biosynthesis in Paracellulophaga tyrosinoxydans

Class: Amino-acid biosynthesis. Proteins placed by automatic annotation (unreviewed entries).

Sub-pathway: L-leucine from 3-methyl-2-oxobutanoate
Step 2 of 4: 3-isopropylmalate dehydratase (EC 4.2.1.33). Genes: SAMN05660703_1450 (A0A1W1ZPT6), leuC (SAMN05660703_1449, A0A1W1ZPV7)
  (2R,3S)-3-isopropylmalate = (2S)-2-isopropylmalate [RHEA:32287]
Step 3 of 4: 3-isopropylmalate dehydrogenase (EC 1.1.1.85). Genes: leuB (SAMN05660703_1452, A0A1W1ZQS0), SAMN05660703_1632 (A0A1W1ZYL6)
  (2R,3S)-3-isopropylmalate + NAD(+) = 4-methyl-2-oxopentanoate + CO2 + NADH [RHEA:32271]
Step 4 of 4: branched-chain-amino-acid transaminase (EC 2.6.1.42). Genes: SAMN05660703_2023 (A0A1W2AL64)
  L-valine + 2-oxoglutarate = 3-methyl-2-oxobutanoate + L-glutamate [RHEA:24813]
  L-isoleucine + 2-oxoglutarate = (S)-3-methyl-2-oxopentanoate + L-glutamate [RHEA:24801]
  L-leucine + 2-oxoglutarate = 4-methyl-2-oxopentanoate + L-glutamate [RHEA:18321]
